EMBL GEMs Clostridium bornimense type strain M2 40: Fatty acid activation
Organism: Clostridium bornimense type strain M2 40
4 reactions and 1 gene.
The model file names no subsystems; reactions are grouped by the subsystem or pathway that their identifiers have in BiGG, VMH, KEGG or MetaCyc, so a group may be only a fragment of its pathway.

1. Fatty acid  CoA ligase  hexadecanoate, EC 6.2.1.3
   ATP + CoA + Hexadecanoate (n-C16:0) => AMP + Palmitoyl-CoA (n-C16:0CoA) + Diphosphate  (cytosol)
   Genes: WP_044039164.1

2. Fatty acid  CoA ligase  hexadecenoate
   ATP + CoA + Hexadecenoate (n-C16:1) => AMP + Hexadecenoyl-CoA (n-C16:1CoA) + Diphosphate  (cytosol)
   Genes: WP_044039164.1

3. Fatty acid  CoA ligase  octadecanoate, EC 6.2.1.3
   ATP + CoA + Octadecanoate (n-C18:0) => AMP + Diphosphate + Stearoyl-CoA (n-C18:0CoA)  (cytosol)
   Genes: WP_044039164.1

4. Fatty acid  CoA ligase  octadecenoate
   ATP + CoA + Octadecenoate (n-C18:1) => AMP + Octadecenoyl-CoA (n-C18:1CoA) + Diphosphate  (cytosol)
   Genes: WP_044039164.1